D-Glutamine and D-glutamate metabolism in unclassified Oscillibacter (metagenomic species pangenome msp_0791)
Subsystem of Gut microbiome atlas model msp_0791, a genome-scale metabolic model of unclassified Oscillibacter (metagenomic species pangenome msp_0791). It holds 3 reactions.
The model file names no subsystems; reactions are grouped by the subsystem or pathway that their identifiers have in BiGG, VMH, KEGG or MetaCyc, so a group may be only a fragment of its pathway.

reaction | equation | compartment | EC | gene rule | PMID
L-Glutamate racemase | L-Glutamate <-> D-Glutamate | cytosol | 5.1.1.3 | - | -
UDP-N-acetylmuramoyl-L-alanine:D-glutamate ligase(ADP-forming) | ATP + D-Glutamate + UDP-N-acetylmuramoyl-L-alanine -> ADP + Phosphate + H+ + UDP-N-acetylmuramoyl-L-alanyl-D-glutamate | cytosol | 6.3.2.9 | - | -
UDP-N-acetylmuramate:L-alanine ligase (ADP-forming) | ATP + L-Alanine + UDP-MurNAc -> ADP + Phosphate + H+ + UDP-N-acetylmuramoyl-L-alanine | cytosol | 6.3.2.8 | - | -